progressive familial intrahepatic cholestasis 1
Mus musculus, Rat Genome Database disease ontology annotations

A progressive familial intrahepatic cholestasis characterized by autosomal recessive inheritance that has material basis in mutation in the ATP8B1 gene on chromosome 18q21.

Identifier: DOID:0070226
Synonyms: Byler's disease; Byler disease; fatal intrahepatic cholestasis; FIC1 deficiency; PFIC1; progressive familial intrahepatic cholestasis
Parent terms: is a autosomal recessive disease; is a progressive familial intrahepatic cholestasis
Evidence codes: ISO sequence orthology

Genes annotated directly (3):
- Atp8b1 (ATPase, class I, type 8B, member 1): ISO from CTD; ISO from OMIM; ISO from ClinVar PMID:15239083
- Abcb11 (ATP-binding cassette, sub-family B member 11): ISO from CTD PMID:21056966
- Abcb4 (ATP-binding cassette, sub-family B member 4): ISO from ClinVar PMID:17726488; ISO from CTD PMID:21056966
